# Protein homeostasis > ubiquitin-proteasome system > membrane-associated protein degradation > ER-associated protein degradation (ERAD) > substrate extraction > membrane protein retrotranslocase (DFM1)

Organism: Solanum lycopersicum
Source: MapMan bin assignment (PLAZA 5.0)

Genes assigned to this bin (2):
- Solyc02g080380.4
- Solyc05g026310.4

Identifier: 19.2.4.2.2.2
Parent bin: Protein homeostasis > ubiquitin-proteasome system > membrane-associated protein degradation > ER-associated protein degradation (ERAD) > substrate extraction
